Path2Models BMID000000141879: Glycine, serine and threonine metabolism
Organism: Psychrobacter cryohalolentis (strain K5)
34 reactions and 50 genes.
The model assigns no subsystems; reactions are grouped by the KEGG pathway of their KEGG reaction, so a group may be only a fragment of its pathway. Arrows are two-way because the pipeline did not curate directions.

reaction | equation | compartment | EC | gene rule | PMID
MNXR861_i: ATP:L-aspartate 4-phosphotransferase | ATP + L-aspartate(1-) <-> 4-phosphonato-L-aspartic acid(2-) + ADP | intracellular | 2.7.2.4 | PCRYO_RS08370 [Pcryo_1639] or MetaCyc_GHE9_1674_MONOMER | -
MNXR832_i: L-Aspartate-4-semialdehyde:NADP+ oxidoreductase (phosphorylating) | H(+) + 4-phosphonato-L-aspartic acid(2-) + NADPH <-> L-aspartate 4-semialdehyde + NADP(+) + phosphate | intracellular | 1.2.1.11 | asd [Pcryo_1701] or MetaCyc_GHE9_1736_MONOMER | -
MNXR3044_i: L-Homoserine:NAD+ oxidoreductase | H(+) + NADH(2-) + L-aspartate 4-semialdehyde <-> L-homoserine zwitterion + NAD(+) | intracellular | 1.1.1.3 | PCRYO_RS01460 [Pcryo_0279] | -
MNXR3047_i: ATP:L-homoserine O-phosphotransferase | H(+) + O-phosphonato-L-homoserine(2-) + ADP <-> ATP + L-homoserine zwitterion | intracellular | 2.7.1.39 | PCRYO_RS12255 [Pcryo_2390] or MetaCyc_GHE9_2442_MONOMER | -
MNXR3045_i: L-homoserine:NADP+ oxidoreductase | H(+) + L-aspartate 4-semialdehyde + NADPH <-> L-homoserine zwitterion + NADP(+) | intracellular | 1.1.1.3 | PCRYO_RS01460 [Pcryo_0279] or MetaCyc_GHE9_289_MONOMER | -
MNXR947_i: p-Cumic alcohol:NADP+ oxidoreductase | H2O + betaine aldehyde + NADP(+) <-> 2 H(+) + betaine + NADPH | intracellular | 1.2.1.8 | betB [Pcryo_0873] | -
MNXR946_i: p-cumic alcohol:NAD+ oxidoreductase | H2O + betaine aldehyde + NAD(+) <-> 2 H(+) + NADH(2-) + betaine | intracellular | 1.2.1.3, 1.2.1.8 | betB [Pcryo_0873] or MetaCyc_GHE9_901_MONOMER | -
MNXR949_i: Trimethylaminoacetate:L-homosysteine S-methyltransferase | homocysteine zwitterion + betaine <-> N,N-dimethylglycine zwitterion + L-methionine zwitterion | intracellular | 2.1.1.5 | metH [Pcryo_0449] or PCRYO_RS04660 [Pcryo_0902] | -
MNXR4184_i: 3-Phospho-D-glycerate:NAD+ 2-oxidoreductase | H(+) + NADH(2-) + 3-phospho-hydroxypyruvate <-> 3-phospho-D-glycerate + NAD(+) | intracellular | 1.1.1.95 | serA [Pcryo_0410] or MetaCyc_GHE9_421_MONOMER | -
MNXR4195_i: 2-Phospho-D-glycerate 2,3-phosphomutase | 3-phospho-D-glycerate <-> 2-phospho-D-glycerate | intracellular | 5.4.2.1, 5.4.2.4 | gpmI [Pcryo_0673] or MetaCyc_GHE9_1058_MONOMER or MetaCyc_GHE9_1217_MONOMER or MetaCyc_GHE9_1703_MONOMER or MetaCyc_GHE9_697_MONOMER | -
MNXR2756_i: ATP:(R)-glycerate 3-phosphotransferase | H(+) + 3-phospho-D-glycerate + ADP <-> D-glycerate + ATP | intracellular | 2.7.1.31 | PCRYO_RS05280 [Pcryo_1024] or MetaCyc_GHE9_1054_MONOMER | -
MNXR2769_i: D-Glycerate:NAD+ 2-oxidoreductase | H(+) + NADH(2-) + 3-hydroxypyruvate <-> D-glycerate + NAD(+) | intracellular | 1.1.1.26, 1.1.1.29, 1.1.1.79, 1.1.1.81 | PCRYO_RS11710 [Pcryo_2289] | -
MNXR3016_i: D-Glycerate:NADP+ 2-oxidoreductase | H(+) + 3-hydroxypyruvate + NADPH <-> D-glycerate + NADP(+) | intracellular | 1.1.1.79, 1.1.1.81, 1.1.1.92 | PCRYO_RS11710 [Pcryo_2289] | -
MNXR18214_i: R08558 | H(+) + betaine aldehyde + NADPH <-> NADP(+) + choline | intracellular | 1.1.1.-, 1.1.1.1 | betA [Pcryo_0874] | -
MNXR56289_i: choline:acceptor 1-oxidoreductase | choline + an oxidized electron acceptor <-> AH2 + betaine aldehyde | intracellular | 1.1.99.1 | betA [Pcryo_0874] or MetaCyc_GHE9_902_MONOMER | -
MNXR1151_i: R08557 | H(+) + NADH(2-) + betaine aldehyde <-> NAD(+) + choline | intracellular | 1.1.1.-, 1.1.1.1, 1.1.99.1 | betA [Pcryo_0874] | -
MNXR2572_i: dihydrolipoylprotein:NAD+ oxidoreductase | H(+) + NADH(2-) + lipoylprotein <-> dihydrolipoylprotein + NAD(+) | intracellular | 1.8.1.4 | lpdA [Pcryo_0113] or PCRYO_RS04020 [Pcryo_0774] | -
MNXR55550_i: S-aminomethyldihydrolipoylprotein:(6S)-tetrahydrofolate aminomethyltransferase (ammonia-forming) | NH4(+) + dihydrolipoylprotein + (6R)-5,10-methylenetetrahydrofolate <-> (6S)-5,6,7,8-tetrahydrofolate + S(8)-aminomethyldihydrolipoylprotein | intracellular | 2.1.2.10 | gcvT [Pcryo_0806] or glyA [Pcryo_0318] | -
MNXR55549_i: glycine:lipoylprotein oxidoreductase (decarboxylating and acceptor-aminomethylating) | CO(2) + S(8)-aminomethyldihydrolipoylprotein <-> glycine + lipoylprotein | intracellular | 1.4.4.2 | gcvP [Pcryo_0803] | -
MNXR5465_i: L-Serine:glyoxylate aminotransferase | L-serine + glyoxylate <-> glycine + 3-hydroxypyruvate | intracellular | 2.6.1.45 | bhcA [Pcryo_0981] or glyA [Pcryo_0318] | -
MNXR2619_i: 5,10-Methylenetetrahydrofolate:glycine hydroxymethyltransferase | (6R)-5,10-methylenetetrahydrofolate + H2O + glycine <-> L-serine + (6S)-5,6,7,8-tetrahydrofolate | intracellular | 2.1.2.1 | glyA [Pcryo_0318] or gcvT [Pcryo_0806] or MetaCyc_GHE9_328_MONOMER | -
MNXR4896_i: L-Serine:pyruvate aminotransferase | pyruvate + L-serine <-> L-alanine zwitterion + 3-hydroxypyruvate | intracellular | 2.6.1.51 | bhcA [Pcryo_0981] | -
MNXR4486_i: O-phospho-L-serine phosphohydrolase | H2O + O-phospho-L-serine <-> L-serine + phosphate | intracellular | 3.1.3.2, 3.1.3.26, 3.1.3.3, 3.1.3.8 | serB [Pcryo_2146] or MetaCyc_GHE9_2189_MONOMER | -
MNXR4812_i: L-serine ammonia-lyase | NH4(+) + pyruvate <-> L-serine | intracellular | 4.2.1.13, 4.3.1.15, 4.3.1.17, 4.3.1.19 | PCRYO_RS06135 [Pcryo_1195] or bhcB [Pcryo_0980] or ilvA [Pcryo_1467] or MetaCyc_GHE9_1225_MONOMER | -
MNXR58187_i: CDP-diacylglycerol:L-serine 3-phosphatidyltransferase | H(+) + CMP + 3-sn-phosphatidyl-L-serine <-> a CDP-diacylglycerol + L-serine | intracellular | 2.7.8.8 | pssA [Pcryo_0552] or MetaCyc_GHE9_569_MONOMER | -
MNXR5139_i: L-serine hydro-lyase [adding 1-C-(indol-3-yl)glycerol 3-phosphate; L-tryptophan and glyceraldehyde-3-phosphate-forming] | H2O + D-glyceraldehyde 3-phosphate + L-tryptophan zwitterion <-> L-serine + (1S,2R)-1-C-(indol-3-yl)glycerol 3-phosphate(2-) | intracellular | 4.2.1.20 | trpB [Pcryo_0198] or trpB [Pcryo_0467] or trpA [Pcryo_0468] or MetaCyc_GHE9_205_MONOMER or MetaCyc_GHE9_483_MONOMER or MetaCyc_GHE9_484_MONOMER | -
MNXR33777_i: Glycine:2-oxoglutarate aminotransferase | 2-oxoglutarate + glycine <-> glyoxylate + L-glutamate | intracellular | 2.6.1.4, 2.6.1.44 | bhcA [Pcryo_0981] | -
MNXR32268_i: 3-Phosphoserine:2-oxoglutarate aminotransferase | 2-oxoglutarate + O-phospho-L-serine <-> 3-phospho-hydroxypyruvate + L-glutamate | intracellular | 2.6.1.52 | serC [Pcryo_1434] or MetaCyc_GHE9_1464_MONOMER | -
MNXR14580_i: Glycine:ferricytochrome-c oxidoreductase (deaminating) | H2O + 2 ferricytochrome c + glycine <-> 2 H(+) + NH4(+) + 2 ferrocytochrome c + glyoxylate | intracellular | 1.4.2.1 | bhcA [Pcryo_0981] | -
MNXR2774_i: glycine:oxygen oxidoreductase (deaminating) | H2O + glycine + dioxygen <-> NH4(+) + hydrogen peroxide + glyoxylate | intracellular | 1.4.3.19, 1.4.3.3 | bhcA [Pcryo_0981] | -
MNXR5058_i: L-threonine ammonia-lyase (2-oxobutanoate-forming) | NH4(+) + 2-oxobutanoate <-> L-threonine zwitterion | intracellular | 4.3.1.19 | bhcB [Pcryo_0980] or ilvA [Pcryo_1467] or MetaCyc_GHE9_1498_MONOMER | -
MNXR5064_i: O-phospho-L-homoserine phosphate-lyase (adding water;L-threonine-forming) | O-phosphonato-L-homoserine(2-) + H2O <-> L-threonine zwitterion + phosphate | intracellular | 4.2.3.1, 4.2.99.2 | thrC [Pcryo_2465] or MetaCyc_GHE9_2528_MONOMER | -
MNXR5057_i: L-threonine:NAD+ oxidoreductase | 2 H(+) + NADH(2-) + L-2-amino-3-oxobutanoate <-> L-threonine zwitterion + NAD(+) | intracellular | 1.1.1.103 | - | -
MNXR314_i: aminoacetone:oxygen oxidoreductase(deaminating) | NH4(+) + hydrogen peroxide + methylglyoxal <-> ammonioacetone + H2O + dioxygen | intracellular | 1.4.3.21, 1.4.3.4 | PCRYO_RS05815 [Pcryo_1131] | -

Genes: gpmI, MetaCyc_GHE9_1058_MONOMER, MetaCyc_GHE9_1217_MONOMER, MetaCyc_GHE9_1703_MONOMER, MetaCyc_GHE9_697_MONOMER, betA, MetaCyc_GHE9_902_MONOMER, betB, MetaCyc_GHE9_901_MONOMER, PCRYO_RS05280, MetaCyc_GHE9_1054_MONOMER, bhcA, glyA, serA, MetaCyc_GHE9_421_MONOMER, PCRYO_RS11710, PCRYO_RS08370, MetaCyc_GHE9_1674_MONOMER, serC, MetaCyc_GHE9_1464_MONOMER, serB, MetaCyc_GHE9_2189_MONOMER, gcvT, MetaCyc_GHE9_328_MONOMER, bhcB, ilvA, MetaCyc_GHE9_1498_MONOMER, thrC, MetaCyc_GHE9_2528_MONOMER, asd, MetaCyc_GHE9_1736_MONOMER, PCRYO_RS06135, MetaCyc_GHE9_1225_MONOMER, PCRYO_RS12255, MetaCyc_GHE9_2442_MONOMER, gcvP, PCRYO_RS01460, MetaCyc_GHE9_289_MONOMER, PCRYO_RS05815, lpdA, PCRYO_RS04020, pssA, MetaCyc_GHE9_569_MONOMER, trpB, trpA, MetaCyc_GHE9_205_MONOMER, MetaCyc_GHE9_483_MONOMER, MetaCyc_GHE9_484_MONOMER, metH, PCRYO_RS04660